AMHR2
Organism: Homo sapiens
Evidence: text mining, prediction, high-throughput screens or automatic expansion of pathway diagrams; not curated as such by hand
Identifier: Q16671
Protein name: Anti-Muellerian hormone type-2 receptor

Text-mined or predicted regulation:
TCF7L2 (Transcription factor 7-like 2) induces transcription of AMHR2 [TFactS, DoRothEA confidence D; PMID 12724325]
WT1 (Wilms tumor protein) induces transcription of AMHR2 [ExTRI; PMID 17420277]
Transcription factors without a cited paper, each regulates transcription of AMHR2: CEBPA, EGR1, FOS, FOXA1, TFAP2C [PAZAR, DoRothEA confidence D]